Organism: Mycobacterium fragae. Proteins placed by automatic annotation (unreviewed entries).

Member: D-alanine--D-alanine ligase (EC 6.3.2.4). Genes: ddl (AWC06_13435, A0A1X1UWZ0)
  2 D-alanine + ATP = D-alanyl-D-alanine + ADP + phosphate + H(+) [RHEA:11224]
Member: UDP-N-acetylmuramate dehydrogenase (EC 1.3.1.98). Genes: murB (AWC06_16425, A0A1X1US83)
  UDP-N-acetyl-alpha-D-muramate + NADP(+) = UDP-N-acetyl-3-O-(1-carboxyvinyl)-alpha-D-glucosamine + NADPH + H(+) [RHEA:12248]
Member: glutamate racemase (EC 5.1.1.3). Genes: murI (AWC06_09930, A0A1X1V0U8)
  L-glutamate = D-glutamate [RHEA:12813]
Member: UDP-N-acetylmuramoyl-L-alanine--D-glutamate ligase (EC 6.3.2.9). Genes: murD (AWC06_02250, A0A1X1UJL4)
  UDP-N-acetyl-alpha-D-muramoyl-L-alanine + D-glutamate + ATP = UDP-N-acetyl-alpha-D-muramoyl-L-alanyl-D-glutamate + ADP + phosphate + H(+) [RHEA:16429]
Member: UDP-N-acetylglucosamine 1-carboxyvinyltransferase (EC 2.5.1.7). Genes: murA (AWC06_06625, A0A1X1V6I6)
  phosphoenolpyruvate + UDP-N-acetyl-alpha-D-glucosamine = UDP-N-acetyl-3-O-(1-carboxyvinyl)-alpha-D-glucosamine + phosphate [RHEA:18681]
Member: UDP-N-acetylmuramate--L-alanine ligase (EC 6.3.2.8). Genes: murC (AWC06_02265, A0A1X1UJZ2)
  UDP-N-acetyl-alpha-D-muramate + L-alanine + ATP = UDP-N-acetyl-alpha-D-muramoyl-L-alanine + ADP + phosphate + H(+) [RHEA:23372]
Member: UDP-N-acetylmuramoyl-L-alanyl-D-glutamate--2,6-diaminopimelate ligase (EC 6.3.2.13). Genes: murE (AWC06_02235, A0A1X1UJL0)
  UDP-N-acetyl-alpha-D-muramoyl-L-alanyl-D-glutamate + meso-2,6-diaminopimelate + ATP = UDP-N-acetyl-alpha-D-muramoyl-L-alanyl-gamma-D-glutamyl-meso-2,6-diaminopimelate + ADP + phosphate + H(+) [RHEA:23676]
Member: UDP-N-acetylmuramoyl-tripeptide--D-alanyl-D-alanine ligase (EC 6.3.2.10). Genes: murF (AWC06_02240, A0A1X1UJM1)
  D-alanyl-D-alanine + UDP-N-acetyl-alpha-D-muramoyl-L-alanyl-gamma-D-glutamyl-meso-2,6-diaminopimelate + ATP = UDP-N-acetyl-alpha-D-muramoyl-L-alanyl-gamma-D-glutamyl-meso-2,6-diaminopimeloyl-D-alanyl-D-alanine + ADP + phosphate + H(+) [RHEA:28374]
Member: phospho-N-acetylmuramoyl-pentapeptide-transferase (EC 2.7.8.13). Genes: mraY (AWC06_02245, A0A1X1UJK8)
  UDP-N-acetyl-alpha-D-muramoyl-L-alanyl-gamma-D-glutamyl-meso-2,6-diaminopimeloyl-D-alanyl-D-alanine + di-trans,octa-cis-undecaprenyl phosphate = di-trans,octa-cis-undecaprenyl diphospho-N-acetyl-alpha-D-muramoyl-L-alanyl-D-glutamyl-meso-2,6-diaminopimeloyl-D-alanyl-D-alanine + UMP [RHEA:28386]
Member: undecaprenyldiphospho-muramoylpentapeptide beta-N-acetylglucosaminyltransferase (EC 2.4.1.227). Genes: murG (AWC06_02260, A0A1X1UJP4)
  di-trans,octa-cis-undecaprenyl diphospho-N-acetyl-alpha-D-muramoyl-L-alanyl-D-glutamyl-meso-2,6-diaminopimeloyl-D-alanyl-D-alanine + UDP-N-acetyl-alpha-D-glucosamine = di-trans,octa-cis-undecaprenyl diphospho-[N-acetyl-alpha-D-glucosaminyl-(1->4)]-N-acetyl-alpha-D-muramoyl-L-alanyl-D-glutamyl-meso-2,6-diaminopimeloyl-D-alanyl-D-alanine + UDP + H(+) [RHEA:31227]
Member: lipid II isoglutaminyl synthase (glutamine-hydrolyzing) (EC 6.3.5.13); glutaminase (EC 3.5.1.2). Genes: gatD (AWC06_06860, A0A1X1V5E4)
  beta-D-GlcNAc-(1->4)-Mur2Ac(oyl-L-Ala-gamma-D-Glu-L-Lys-D-Ala-D-Ala)-di-trans,octa-cis-undecaprenyl diphosphate + L-glutamine + ATP + H2O = beta-D-GlcNAc-(1->4)-Mur2Ac(oyl-L-Ala-D-isoglutaminyl-L-Lys-D-Ala-D-Ala)-di-trans,octa-cis-undecaprenyl diphosphate + L-glutamate + ADP + phosphate + H(+) [RHEA:57928]
  L-glutamine + H2O = L-glutamate + NH4(+) [RHEA:15889]
Member: lipid II isoglutaminyl synthase (glutamine-hydrolyzing) (EC 6.3.5.13). Genes: murT (AWC06_06865, A0A1X1V5C5)
  beta-D-GlcNAc-(1->4)-Mur2Ac(oyl-L-Ala-gamma-D-Glu-L-Lys-D-Ala-D-Ala)-di-trans,octa-cis-undecaprenyl diphosphate + L-glutamine + ATP + H2O = beta-D-GlcNAc-(1->4)-Mur2Ac(oyl-L-Ala-D-isoglutaminyl-L-Lys-D-Ala-D-Ala)-di-trans,octa-cis-undecaprenyl diphosphate + L-glutamate + ADP + phosphate + H(+) [RHEA:57928]
  beta-D-GlcNAc-(1->4)-Mur2Ac(oyl-L-Ala-gamma-D-O-P-Glu-L-Lys-D-Ala-D-Ala)-di-trans,octa-cis-undecaprenyl diphosphate + NH4(+) = beta-D-GlcNAc-(1->4)-Mur2Ac(oyl-L-Ala-D-isoglutaminyl-L-Lys-D-Ala-D-Ala)-di-trans,octa-cis-undecaprenyl diphosphate + phosphate + H(+) [RHEA:57932]
  beta-D-GlcNAc-(1->4)-Mur2Ac(oyl-L-Ala-gamma-D-Glu-L-Lys-D-Ala-D-Ala)-di-trans,octa-cis-undecaprenyl diphosphate + ATP = beta-D-GlcNAc-(1->4)-Mur2Ac(oyl-L-Ala-gamma-D-O-P-Glu-L-Lys-D-Ala-D-Ala)-di-trans,octa-cis-undecaprenyl diphosphate + ADP [RHEA:59488]
Other members. Genes: AWC06_00245 (A0A1X1UIN7), AWC06_22535 (A0A1X1UMM0), AWC06_21945 (A0A1X1UMU9), AWC06_16420 (A0A1X1US94), AWC06_17295 (A0A1X1UT17)

Pathway: peptidoglycan biosynthesis (cell wall biogenesis) in Mycobacterium fragae.
